A KEGG organism pathway
Organism: Pyxicephalus adspersus (African bullfrog) (Eukaryotes > Animals > Amphibians > Anura)
Projected from a reference pathway through KEGG orthologs, so not all of it need apply to this organism.
Only part of this genome's gene assignments is listed here.

## Reaction sequence 1
1) Lactosylceramide => GM3. CMP-N-acetylneuraminate + Lactosylceramide <=> CMP + GM3 (R05937, EC 2.4.3.9). Catalysed by lactosylceramide alpha-2,3-sialyltransferase (sialyltransferase 9): ST3GAL5 (140327261).
2) GM3 => GD3. CMP-N-acetylneuraminate + GM3 <=> CMP + GD3 (R05940, EC 2.4.3.8). Catalysed by alpha-N-acetylneuraminate alpha-2,8-sialyltransferase (sialyltransferase 8A): ST8SIA1 (140323127).
3) GD3 => GT3. CMP-N-acetylneuraminate + GD3 <=> CMP + GT3 (R05947, EC 2.4.3.8). Catalysed by alpha-N-acetyl-neuraminate alpha-2,8-sialyltransferase (sialyltransferase 8E): 140322696, ST8SIA5 (140332270); alpha-N-acetylneuraminate alpha-2,8-sialyltransferase (sialyltransferase 8A): ST8SIA1.

## Further reactions
* Lactosylceramide => GA2. UDP-N-acetyl-D-galactosamine + Lactosylceramide <=> UDP + GA2 (R05938, EC 2.4.1.92). Catalysed by (N-Acetylneuraminyl)-galactosylglucosylceramide N-acetylgalactosaminyltransferase: B4GALNT1 (140327992).
* GA2 => Asialo-GM1. UDP-D-galactose + GA2 <=> UDP + Asialo-GM1 (R05956, EC 2.4.1.62). Catalysed by ganglioside galactosyltransferase: B3GALT4 (140343096).
* Asialo-GM1 => GM1b. CMP-N-acetylneuraminate + Asialo-GM1 <=> CMP + GM1b (R05957, EC 2.4.3.2). Catalysed by beta-galactoside alpha-2,3-sialyltransferase (sialyltransferase 4A): ST3GAL1 (140330488); beta-galactoside alpha-2,3-sialyltransferase (sialyltransferase 4B): ST3GAL2 (140338002).
* GM1b => GD1c. CMP-N-acetylneuraminate + GM1b <=> CMP + GD1c (R05958). Catalysed by alpha-N-acetyl-neuraminate alpha-2,8-sialyltransferase (sialyltransferase 8E): 140322696, ST8SIA5.
* GM1b => GD1a. CMP-N-acetylneuraminate + GM1b <=> CMP + GD1a (R05959, EC 2.4.3.7). Catalysed by N-acetylgalactosaminide alpha-2,6-sialyltransferase (sialyltransferase 7D): ST6GALNAC4 (140343149); N-acetylgalactosaminide alpha-2,6-sialyltransferase (sialyltransferase 7E): ST6GALNAC5 (140336424).
* GM3 => GM2. UDP-N-acetyl-D-galactosamine + GM3 <=> UDP + GM2 (R05939, EC 2.4.1.92). Catalysed by (N-Acetylneuraminyl)-galactosylglucosylceramide N-acetylgalactosaminyltransferase: B4GALNT1.
* GM2 => GM1. UDP-D-galactose + GM2 <=> UDP + GM1 (R05941, EC 2.4.1.62). Catalysed by ganglioside galactosyltransferase: B3GALT4.
* GM1 => GD1a. CMP-N-acetylneuraminate + GM1 <=> CMP + GD1a (R05942, EC 2.4.3.2). Catalysed by beta-galactoside alpha-2,3-sialyltransferase (sialyltransferase 4A): ST3GAL1; beta-galactoside alpha-2,3-sialyltransferase (sialyltransferase 4B): ST3GAL2.
* GD1a => GT1a. CMP-N-acetylneuraminate + GD1a <=> CMP + GT1a (R05943, EC 2.4.3.-). Catalysed by alpha-N-acetyl-neuraminate alpha-2,8-sialyltransferase (sialyltransferase 8E): 140322696, ST8SIA5.
* GM1 => GM2. GM1 + H2O <=> GM2 + D-Galactose (R06010, EC 3.2.1.23). Catalysed by beta-galactosidase: GLB1 (140331238).
* GM2 => GM3. GM2 + H2O <=> GM3 + N-Acetyl-D-galactosamine (R06004, EC 3.2.1.52). Catalysed by hexosaminidase: HEXB (140334129).
* GD3 => GD2. UDP-N-acetyl-D-galactosamine + GD3 <=> UDP + GD2 (R05946, EC 2.4.1.92). Catalysed by (N-Acetylneuraminyl)-galactosylglucosylceramide N-acetylgalactosaminyltransferase: B4GALNT1.
* GD2 => GD1b. UDP-D-galactose + GD2 <=> UDP + GD1b (R05948, EC 2.4.1.62). Catalysed by ganglioside galactosyltransferase: B3GALT4.
* GD1b => GT1b. CMP-N-acetylneuraminate + GD1b <=> CMP + GT1b (R05949, EC 2.4.3.2). Catalysed by beta-galactoside alpha-2,3-sialyltransferase (sialyltransferase 4A): ST3GAL1; beta-galactoside alpha-2,3-sialyltransferase (sialyltransferase 4B): ST3GAL2.
* GT1b => GQ1b. CMP-N-acetylneuraminate + GT1b <=> CMP + GQ1b (R05950, EC 2.4.99.-). Catalysed by alpha-N-acetyl-neuraminate alpha-2,8-sialyltransferase (sialyltransferase 8E): 140322696, ST8SIA5.
* GT3 => GT2. UDP-N-acetyl-D-galactosamine + GT3 <=> UDP + GT2 (R05952, EC 2.4.1.92). Catalysed by (N-Acetylneuraminyl)-galactosylglucosylceramide N-acetylgalactosaminyltransferase: B4GALNT1.
* GT2 => GT1c. UDP-D-galactose + GT2 <=> UDP + GT1c (R05953, EC 2.4.1.62). Catalysed by ganglioside galactosyltransferase: B3GALT4.

## Other genes on the map
* SLC33A1 (140328421): MFS transporter, PAT family, solute carrier family 33 (acetyl-CoA transportor), member 1 [K03372; EC 2.3.1.-]

This pathway is Glycosphingolipid biosynthesis - ganglio series - Pyxicephalus adspersus (African bullfrog).
KEGG pathway pads00604
Class: Metabolism > Glycan biosynthesis and metabolism

## Modules complete in this genome
* Glycosphingolipid biosynthesis, ganglio series, LacCer => GT3 (M00069)
